Pyrimidine biosynthesis in Gloeothece verrucosa PCC 7822

Genome GCF_000147335.1 (Cyanobacteriota); 9 of 10 orthologous groups present.

- PyrB, Asparta (COG0540; Hte carbamoyltransferase, catalytic subunit): CYAN7822_RS04025 (WP_013320966.1, 329 aa)
- AllB, Dihydroorotase (COG0044; EC 3.5.2.3): CYAN7822_RS07260 (WP_013321593.1, 433 aa), CYAN7822_RS20260 (WP_013324121.1, 439 aa), CYAN7822_RS21220 (WP_013324305.1, 491 aa)
- PyrD, Dihydroorotate dehydrogenase (COG0167; EC 1.3.5.2): CYAN7822_RS14820 (WP_013323082.1, 346 aa), CYAN7822_RS26255 (WP_041934033.1, 384 aa)
- PyrE, Orotate phosphoribosyltransferase (COG0461; EC 2.4.2.10): CYAN7822_RS24060 (WP_013324857.1, 202 aa), CYAN7822_RS25630 (WP_013325170.1, 485 aa)
- PyrF, Orotidine-5'-phosphate decarboxylase (COG0284; EC 4.1.1.23): CYAN7822_RS12000 (WP_013322542.1, 232 aa), CYAN7822_RS25630 (WP_013325170.1, 485 aa)
- Adk, Adenylate kinase (COG0563; EC 2.7.4.3): CYAN7822_RS24630 (WP_013324970.1, 187 aa)
- PyrH, Uridylate kinase (COG0528; EC 2.7.4.22): CYAN7822_RS11425 (WP_013322425.1, 240 aa)
- Ndk, Nucleoside diphosphate kinase (COG0105; EC 2.7.4.6): CYAN7822_RS06640 (WP_013321469.1, 148 aa)
- PyrG, CTP synthase (UTP-ammonia lyase) (COG0504; EC 6.3.4.2): CYAN7822_RS25065 (WP_013325058.1, 558 aa)
Not found in this genome: PyrC (COG0418)
